# Sevir.5G141900 targets

Organism: Setaria viridis
Source: PlantRegMap
Method: promoter scan with the factor's binding motif, no further support

Genes with the motif in their promoter (307):
Sevir.1G006300 Sevir.1G034100 Sevir.1G101500 Sevir.1G103500 Sevir.1G130200 Sevir.1G135100 Sevir.1G135500 Sevir.1G147300 Sevir.1G153800 Sevir.1G211800 Sevir.1G236700 Sevir.1G241700 Sevir.1G276500 Sevir.1G285500 Sevir.1G319700 Sevir.1G322100 Sevir.1G324000 Sevir.1G349700 Sevir.1G381400 Sevir.1G383000 Sevir.2G006500 Sevir.2G035100 Sevir.2G059500 Sevir.2G063800 Sevir.2G070700
Sevir.2G079300 Sevir.2G088200 Sevir.2G094200 Sevir.2G094900 Sevir.2G105800 Sevir.2G109900 Sevir.2G124900 Sevir.2G129500 Sevir.2G144500 Sevir.2G164300 Sevir.2G193300 Sevir.2G194600 Sevir.2G198700 Sevir.2G208000 Sevir.2G211900 Sevir.2G212500 Sevir.2G226100 Sevir.2G245900 Sevir.2G248400 Sevir.2G264500 Sevir.2G284200 Sevir.2G297900 Sevir.2G324100 Sevir.2G329100 Sevir.2G359000
Sevir.2G368600 Sevir.2G374700 Sevir.2G379500 Sevir.2G389600 Sevir.2G416300 Sevir.2G428900 Sevir.2G441100 Sevir.2G442800 Sevir.3G001000 Sevir.3G034000 Sevir.3G046000 Sevir.3G053400 Sevir.3G056100 Sevir.3G067000 Sevir.3G080400 Sevir.3G112700 Sevir.3G124900 Sevir.3G163600 Sevir.3G194500 Sevir.3G249200 Sevir.3G260700 Sevir.3G281600 Sevir.3G282500 Sevir.3G296000 Sevir.3G298700
Sevir.3G301600 Sevir.3G313400 Sevir.3G313700 Sevir.3G315700 Sevir.3G320500 Sevir.3G328400 Sevir.3G330000 Sevir.3G348000 Sevir.3G348400 Sevir.3G350700 Sevir.3G354500 Sevir.3G355000 Sevir.3G355100 Sevir.3G355700 Sevir.3G362800 Sevir.3G379600 Sevir.3G380200 Sevir.3G381600 Sevir.3G383900 Sevir.3G385700 Sevir.3G403100 Sevir.3G403800 Sevir.3G405100 Sevir.3G417900 Sevir.3G426700
Sevir.4G023800 Sevir.4G047600 Sevir.4G057700 Sevir.4G059300 Sevir.4G062800 Sevir.4G063000 Sevir.4G063100 Sevir.4G071700 Sevir.4G083800 Sevir.4G090300 Sevir.4G092700 Sevir.4G102300 Sevir.4G103400 Sevir.4G115600 Sevir.4G123800 Sevir.4G126300 Sevir.4G130100 Sevir.4G133300 Sevir.4G137900 Sevir.4G146800 Sevir.4G174400 Sevir.4G178400 Sevir.4G187400 Sevir.4G197100 Sevir.4G229700
Sevir.4G230600 Sevir.4G238100 Sevir.4G239500 Sevir.4G301300 Sevir.5G000900 Sevir.5G015600 Sevir.5G019500 Sevir.5G025900 Sevir.5G033500 Sevir.5G035800 Sevir.5G053900 Sevir.5G061000 Sevir.5G068000 Sevir.5G080000 Sevir.5G101900 Sevir.5G103600 Sevir.5G117700 Sevir.5G128500 Sevir.5G176900 Sevir.5G179200 Sevir.5G188900 Sevir.5G199500 Sevir.5G201100 Sevir.5G220500 Sevir.5G260100
Sevir.5G260200 Sevir.5G268100 Sevir.5G272500 Sevir.5G276100 Sevir.5G280400 Sevir.5G280800 Sevir.5G307400 Sevir.5G313900 Sevir.5G318700 Sevir.5G328600 Sevir.5G341000 Sevir.5G348700 Sevir.5G369600 Sevir.5G371900 Sevir.5G379200 Sevir.5G379300 Sevir.5G415900 Sevir.5G436900 Sevir.5G449000 Sevir.5G457600 Sevir.5G459500 Sevir.6G017300 Sevir.6G020700 Sevir.6G037500 Sevir.6G042100
Sevir.6G044200 Sevir.6G055800 Sevir.6G058000 Sevir.6G059300 Sevir.6G066200 Sevir.6G067500 Sevir.6G093700 Sevir.6G100400 Sevir.6G114500 Sevir.6G116700 Sevir.6G130100 Sevir.6G133200 Sevir.6G143700 Sevir.6G146700 Sevir.6G154400 Sevir.6G156300 Sevir.6G160500 Sevir.6G167600 Sevir.6G171300 Sevir.6G182800 Sevir.6G183300 Sevir.6G184500 Sevir.6G196000 Sevir.6G202100 Sevir.6G203500
Sevir.6G213600 Sevir.6G213700 Sevir.6G228500 Sevir.6G229800 Sevir.6G234700 Sevir.6G249700 Sevir.6G253800 Sevir.7G005800 Sevir.7G010400 Sevir.7G013200 Sevir.7G019100 Sevir.7G037800 Sevir.7G042900 Sevir.7G045000 Sevir.7G053700 Sevir.7G058900 Sevir.7G066400 Sevir.7G072000 Sevir.7G090500 Sevir.7G125700 Sevir.7G133400 Sevir.7G138600 Sevir.7G142700 Sevir.7G172900 Sevir.7G182300
Sevir.7G206200 Sevir.7G228100 Sevir.7G242100 Sevir.7G244500 Sevir.7G249100 Sevir.7G283200 Sevir.7G299000 Sevir.7G303500 Sevir.7G308400 Sevir.7G312500 Sevir.8G008000 Sevir.8G029200 Sevir.8G059900 Sevir.8G060000 Sevir.8G062700 Sevir.8G083300 Sevir.8G129800 Sevir.8G136500 Sevir.8G146400 Sevir.8G149000 Sevir.8G151700 Sevir.8G155600 Sevir.8G158500 Sevir.8G166900 Sevir.8G180300
Sevir.8G196000 Sevir.8G218400 Sevir.8G220000 Sevir.8G220200 Sevir.8G222600 Sevir.8G222700 Sevir.8G242500 Sevir.8G255100 Sevir.8G257700 Sevir.9G023300 Sevir.9G024200 Sevir.9G025300 Sevir.9G028400 Sevir.9G036600 Sevir.9G062800 Sevir.9G083900 Sevir.9G087900 Sevir.9G094200 Sevir.9G096100 Sevir.9G098400 Sevir.9G098500 Sevir.9G122600 Sevir.9G167300 Sevir.9G169700 Sevir.9G173100
Sevir.9G175600 Sevir.9G198800 Sevir.9G202100 Sevir.9G210600 Sevir.9G255200 Sevir.9G279400 Sevir.9G282500 Sevir.9G298800 Sevir.9G315800 Sevir.9G334800 Sevir.9G339600 Sevir.9G356300 Sevir.9G363600 Sevir.9G372700 Sevir.9G395500 Sevir.9G437700 Sevir.9G451800 Sevir.9G458600 Sevir.9G463100 Sevir.9G466700 Sevir.9G483700 Sevir.9G487500 Sevir.9G494800 Sevir.9G499400 Sevir.9G499500
Sevir.9G514300 Sevir.9G516500 Sevir.9G527800 Sevir.9G534400 Sevir.J008300 Sevir.J008700 Sevir.J009000
